Sulfur metabolism in Pseudonocardia spinosispora DSM 44797
Subsystem of EMBL GEMs Pseudonocardia spinosispora DSM 44797, a genome-scale metabolic model of Pseudonocardia spinosispora DSM 44797. It holds 7 reactions and 4 genes.
The model file names no subsystems; reactions are grouped by the subsystem or pathway that their identifiers have in BiGG, VMH, KEGG or MetaCyc, so a group may be only a fragment of its pathway.

1. FMNH2 dependent monooxygenase (FDMOtau)
   Reduced FMN + O2 + Taurine -> Aminoacetaldehyde + FMN + H+ + H2O + Sulfite  (cytosol)
   Genes: WP_028938206.1

2. Aminoacetaldehyde oxidation (ALDD31)
   Aminoacetaldehyde + H2O + Nicotinamide adenine dinucleotide -> Glycine + 2 H+ + Nicotinamide adenine dinucleotide - reduced  (cytosol)
   Genes: WP_028937880.1

3. MSHAMID
   H2O + Bimane conjugated mycothiol (mtb) -> 1D-myo-inositol 2-deoxy-D-glucopyranoside + Acetyl-cystine-bimane  (cytosol)
   Genes: WP_028933995.1

4. Mycothiol synthase (MSHS)
   Acetyl-CoA + Cys-1D-myo-inositol 2-deoxy-D-glucopyranoside -> Coenzyme A + Mycothiol (reduced)  (cytosol)
   Genes: WP_037081205.1

5. Metanesulfonate reductase  NADPH2 (MSULR), EC 1.8.2.2
   3 H2O + 3 Nicotinamide adenine dinucleotide phosphate + Methanethiol <-> 4 H+ + Methanesulfonate + 3 Nicotinamide adenine dinucleotide phosphate - reduced  (cytosol)

6. PAPSSH, EC 3.6.2.2
   H2O + 3'-Phosphoadenylyl sulfate -> 2 H+ + Adenosine 3',5'-bisphosphate + Sulfate  (cytosol)

7. Sulfite reductase (menaquinol) periplasmic (SULR2pp)
   3 Menaquinol 8 [cytosol] + 2 H+ [periplasm] + Sulfite [periplasm] -> 3 Menaquinone 8 [cytosol] + 3 H2O [periplasm] + Hydrogen sulfide [periplasm]

Genes: WP_028937880.1, WP_028938206.1, WP_028933995.1, WP_037081205.1